One subsystem of AGORA2 Lysinibacillus sphaericus OT4b49, a genome-scale metabolic model of Lysinibacillus sphaericus OT4b49, version 2.01: 21 reactions and 18 genes.
Reactions are grouped by the subsystem they have in other AGORA2 strains.

1. aconitase (half-reaction A, Citrate hydro-lyase), EC 4.2.1.3
   Citrate <=> cis-Aconitate + H2O  (cytoplasm)
   Genes: Lysinibacillus_sphaericus_OT4b49__.RAST.CDS.1884 and Lysinibacillus_sphaericus_OT4b49__.RAST.CDS.1884

2. aconitase (half-reaction B, Isocitrate hydro-lyase), EC 4.2.1.3
   cis-Aconitate + H2O <=> Isocitrate  (cytoplasm)
   Genes: Lysinibacillus_sphaericus_OT4b49__.RAST.CDS.1884 and Lysinibacillus_sphaericus_OT4b49__.RAST.CDS.1884

3. Isocitrate lyase, EC 4.1.3.1
   Isocitrate => glyoxylate + Succinate  (cytoplasm)
   Genes: Lysinibacillus_sphaericus_OT4b49__.RAST.CDS.4155

4. succinate dehydrogenase, EC 1.3.5.2
   FAD + Succinate <=> FADH2 + Fumarate  (cytoplasm)
   Genes: Lysinibacillus_sphaericus_OT4b49__.RAST.CDS.2822 and Lysinibacillus_sphaericus_OT4b49__.RAST.CDS.2821 and Lysinibacillus_sphaericus_OT4b49__.RAST.CDS.2823

5. fumarate reductase, EC 1.3.99.1
   Fumarate + Menaquinol 8 => Menaquinone 8 + Succinate  (cytoplasm)
   Genes: Lysinibacillus_sphaericus_OT4b49__.RAST.CDS.2822 or unknown genes and Lysinibacillus_sphaericus_OT4b49__.RAST.CDS.2823 and unknown genes or (Lysinibacillus_sphaericus_OT4b49__.RAST.CDS.2822 and Lysinibacillus_sphaericus_OT4b49__.RAST.CDS.2821)

6. Malate dehydrogenase (menaquinone 8 as acceptor), EC 1.1.5.4
   L-malate + Menaquinone 8 => Menaquinol 8 + Oxaloacetate  (cytoplasm)
   Genes: Lysinibacillus_sphaericus_OT4b49__.RAST.CDS.3987

7. Malate Dehydrogenase, EC 1.1.1.299, 1.1.1.37
   L-malate + NAD+ <=> H+ + NADH + Oxaloacetate  (cytoplasm)
   Genes: Lysinibacillus_sphaericus_OT4b49__.RAST.CDS.963 or Lysinibacillus_sphaericus_OT4b49__.RAST.CDS.2888

8. Oxaloacetate synthase, reversible, EC 2.3.3.1, 2.3.3.3, 4.1.3.7
   Citrate + CoA + H+ <=> Acetyl-CoA + H2O + Oxaloacetate  (cytoplasm)
   Genes: Lysinibacillus_sphaericus_OT4b49__.RAST.CDS.2890

9. phosphoenolpyruvate carboxykinase, EC 4.1.1.49
   ATP + Oxaloacetate <=> ADP + CO2 + Phosphoenolpyruvate  (cytoplasm)
   Genes: Lysinibacillus_sphaericus_OT4b49__.RAST.CDS.3018

10. succinate dehydrogenase (irreversible), EC 1.3.5.2
   Ubiquinone-8 + Succinate => Fumarate + Ubiquinol-8  (cytoplasm)
   Genes: Lysinibacillus_sphaericus_OT4b49__.RAST.CDS.2822 or unknown genes and Lysinibacillus_sphaericus_OT4b49__.RAST.CDS.2823 and unknown gene) or (Lysinibacillus_sphaericus_OT4b49__.RAST.CDS.2822 and Lysinibacillus_sphaericus_OT4b49__.RAST.CDS.2821)

11. fumarate reductase, EC 1.3.99.1
   2-Demethylmenaquinol 8 + Fumarate => 2-Demethylmenaquinone 8 + Succinate  (cytoplasm)
   Genes: Lysinibacillus_sphaericus_OT4b49__.RAST.CDS.2822 or unknown genes and Lysinibacillus_sphaericus_OT4b49__.RAST.CDS.2823) or (Lysinibacillus_sphaericus_OT4b49__.RAST.CDS.2821 and Lysinibacillus_sphaericus_OT4b49__.RAST.CDS.2822)

12. succinyl-CoA synthetase (ADP-forming), EC 6.2.1.5
   ATP + CoA + Succinate <=> ADP + phosphate + Succinyl-CoA  (cytoplasm)
   Genes: Lysinibacillus_sphaericus_OT4b49__.RAST.CDS.401 and Lysinibacillus_sphaericus_OT4b49__.RAST.CDS.400

13. 2-oxoglutarate synthase (rev), EC 1.2.7.3
   CO2 + Reduced ferredoxin + Succinyl-CoA <=> 2-Oxoglutarate + CoA + Oxidized ferredoxin + H+  (cytoplasm)
   Genes: Lysinibacillus_sphaericus_OT4b49__.RAST.CDS.503 or Lysinibacillus_sphaericus_OT4b49__.RAST.CDS.504

14. 2-oxoglutarate dehydrogenase, EC 1.2.4.2
   2-Oxoglutarate + H+ + Thiamine diphosphate => 3-Carboxy-1-hydroxypropyl-ThPP + CO2  (cytoplasm)
   Genes: Lysinibacillus_sphaericus_OT4b49__.RAST.CDS.1628

15. 3-Carboxy-1-hydroxypropyl-ThPP:lipoamide, EC 1.2.4.2
   3-Carboxy-1-hydroxypropyl-ThPP + lipoamide <=> S-Succinyldihydrolipoamide + Thiamine diphosphate  (cytoplasm)
   Genes: Lysinibacillus_sphaericus_OT4b49__.RAST.CDS.1628

16. succinyl-CoA:enzyme N6-(dihydrolipoyl)lysine S-succinyltransferase, irreversible
   dihydrolipoamide + Succinyl-CoA => S-Succinyldihydrolipoamide + CoA  (cytoplasm)
   Genes: Lysinibacillus_sphaericus_OT4b49__.RAST.CDS.1629

17. fumarate reductase, EC 1.3.99.1
   Fumarate + Ubiquinol-8 => Ubiquinone-8 + Succinate  (cytoplasm)

18. Fumarase, EC 4.2.1.2
   Fumarate + H2O <=> L-malate  (cytoplasm)
   Genes: Lysinibacillus_sphaericus_OT4b49__.RAST.CDS.3380 or Lysinibacillus_sphaericus_OT4b49__.RAST.CDS.1233

19. (S)-Malate:FAD oxidoreductase, irreversible
   FAD + L-malate => FADH2 + Oxaloacetate  (cytoplasm)
   Genes: Lysinibacillus_sphaericus_OT4b49__.RAST.CDS.3987

20. Malate dehydrogenase (ubiquinone 8 as acceptor), EC 1.1.5.4
   L-malate + Ubiquinone-8 => Oxaloacetate + Ubiquinol-8  (cytoplasm)
   Genes: Lysinibacillus_sphaericus_OT4b49__.RAST.CDS.3987

21. succinate dehyrdogenase, EC 1.3.99.1
   FADH2 + Ubiquinone-8 <=> FAD + Ubiquinol-8  (cytoplasm)
   Genes: (Lysinibacillus_sphaericus_OT4b49__.RAST.CDS.2821 and Lysinibacillus_sphaericus_OT4b49__.RAST.CDS.2822) or Lysinibacillus_sphaericus_OT4b49__.RAST.CDS.2823

Genes: Lysinibacillus_sphaericus_OT4b49__.RAST.CDS.1628, Lysinibacillus_sphaericus_OT4b49__.RAST.CDS.1884, Lysinibacillus_sphaericus_OT4b49__.RAST.CDS.2822, Lysinibacillus_sphaericus_OT4b49__.RAST.CDS.2823, Lysinibacillus_sphaericus_OT4b49__.RAST.CDS.2821, Lysinibacillus_sphaericus_OT4b49__.RAST.CDS.3380, Lysinibacillus_sphaericus_OT4b49__.RAST.CDS.1233, Lysinibacillus_sphaericus_OT4b49__.RAST.CDS.4155, Lysinibacillus_sphaericus_OT4b49__.RAST.CDS.3987, Lysinibacillus_sphaericus_OT4b49__.RAST.CDS.963, Lysinibacillus_sphaericus_OT4b49__.RAST.CDS.2888, Lysinibacillus_sphaericus_OT4b49__.RAST.CDS.2890, Lysinibacillus_sphaericus_OT4b49__.RAST.CDS.503, Lysinibacillus_sphaericus_OT4b49__.RAST.CDS.504, Lysinibacillus_sphaericus_OT4b49__.RAST.CDS.3018, Lysinibacillus_sphaericus_OT4b49__.RAST.CDS.401, Lysinibacillus_sphaericus_OT4b49__.RAST.CDS.400, Lysinibacillus_sphaericus_OT4b49__.RAST.CDS.1629

Subsystem: Citric acid cycle